One subsystem of 16bestgem Pylaiella littoralis, a genome-scale metabolic model of Pylaiella littoralis: 4 reactions and 8 genes.

reaction | equation | compartment | EC | gene rule | PMID
1D-myo-inositol-3-phosphate lyase (isomerizing) | D-glucopyranose 6-phosphate → 1D-myo-inositol 3-monophosphate | cytosol | - | (P_littoralis_Contig750_32_1) or (P_littoralis_Contig127_16_1) | -
RXN-10984 | D-myo-inositol (3,4,6)-trisphosphate + ATP → D-myo-inositol (1,3,4,6)-tetrakisphosphate + ADP + H+ | cytosol | - | (P_littoralis_Contig18_123_3) or (P_littoralis_Contig217_77_2) or (P_littoralis_Contig299_1_6) | -
ATP:1D-myo-inositol-1,3,4,6-tetrakisphosphate 5-phosphotransferase | D-myo-inositol (1,3,4,6)-tetrakisphosphate + ATP → H+ + D-myo-inositol 1,3,4,5,6-pentakisphosphate + ADP | cytosol | - | P_littoralis_Contig29_95_3 | -
ATP:1D-myo-inositol 1,3,4,5,6-pentakisphosphate 2-phosphotransferase | ATP + D-myo-inositol 1,3,4,5,6-pentakisphosphate → ADP + phytate + H+ | cytosol | - | (P_littoralis_Contig305_68_1) or (P_littoralis_Contig118_76_3) | -

Genes: P_littoralis_Contig29_95_3, P_littoralis_Contig750_32_1, P_littoralis_Contig127_16_1, P_littoralis_Contig18_123_3, P_littoralis_Contig217_77_2, P_littoralis_Contig299_1_6, P_littoralis_Contig305_68_1, P_littoralis_Contig118_76_3

Subsystem: 1D-myo-inositol hexakisphosphate biosynthesis IV (Dictyostelium)